EMBL GEMs Acinetobacter populi PBJ7: Lysine metabolism
Organism: Acinetobacter populi PBJ7
16 reactions and 7 genes.
The model file names no subsystems; reactions are grouped by the subsystem or pathway that their identifiers have in BiGG, VMH, KEGG or MetaCyc, so a group may be only a fragment of its pathway.

reaction | equation | compartment | EC | gene rule | PMID
Lysine oxygenase | L-Lysine + O2 → CO2 + H+ + H2O + 5-Aminopentanamide | cytosol | 1.13.12.2 | - | -
APENTAMAH | H2O + 5-Aminopentanamide → 5-Aminopentanoate + Ammonia | cytosol | 3.5.1.30 | - | -
5-aminopentanoate:2-oxoglutarate aminotransferase | 2-Oxoglutarate + 5-Aminopentanoate ⇌ L-Glutamate + 5-Oxopentanoate | cytosol | 2.6.1.48 | - | -
2 aminoadipate transaminase | L-Glutamate + 2 Oxoadipate ⇌ 2-Oxoglutarate + L 2 Aminoadipate | cytosol | 2.6.1.39 | - | -
Glutarate-semialdehyde:NAD+ oxidoreductase | H2O + NAD+ + 5-Oxopentanoate → 2 H+ + NADH + Glutarate | cytosol | 1.2.1.20 | WP_087619972.1 or WP_087620349.1 or WP_087621710.1 | -
Glutaryl-CoA synthetase | ATP + CoA + Glutarate → ADP + Phosphate + Glutaryl-CoA | cytosol | 6.2.1.6 | WP_087621549.1 | -
Glutaryl-CoA dehydrogenase (citosol) | FAD + H+ + Glutaryl-CoA → Crotonoyl-CoA + CO2 + FADH2 | cytosol | 1.3.99.7 | WP_087621852.1 | -
Lysine racemase | L-Lysine ⇌ D-Lysine | cytosol | 5.1.1.9 | - | -
D Lysinepyruvate aminotransferase | Pyruvate + D-Lysine ⇌ D-Alanine + 6-Amino-2-oxohexanoate | cytosol | - | - | -
PPD2CSPp spontaneous cyclization reaction | 6-Amino-2-oxohexanoate ⇌ H2O + Delta1-Piperideine-2-carboxylate | cytosol | - | - | -
L PipecolateNADP 2 oxidoreductase | H+ + NADPH + Delta1-Piperideine-2-carboxylate → NADP+ + L-Pipecolate | cytosol | 1.5.1.21 | - | -
L Pipecolateoxygen 1 6 oxidoreductase | O2 + L-Pipecolate → H+ + Hydrogen peroxide + 2,3,4,5-Tetrahydropyridine-2-carboxylate | cytosol | 1.5.3.7 | - | -
AAPSAS | H+ + H2O + 2,3,4,5-Tetrahydropyridine-2-carboxylate ⇌ L 2 Aminoadipate 6 semialdehyde | cytosol | 1.2.1.31, 1.4.1.18 | - | -
L-aminoadipate-semialdehyde dehydrogenase (NADH) | H2O + NAD+ + L 2 Aminoadipate 6 semialdehyde → 2 H+ + NADH + L 2 Aminoadipate | cytosol | 1.2.1.31 | - | -
2 Oxoadipatelipoamde 2 oxidoreductase decarboxylating and acceptor succinylating | H+ + 2 Oxoadipate + Lipoamide → CO2 + S-Glutaryldihydrolipoamide | cytosol | 1.2.4.2 | WP_087621552.1 | -
Glutaryl CoAdihydrolipoamide S succinyltransferase | CoA + S-Glutaryldihydrolipoamide → Dihydrolipoamide + Glutaryl-CoA | cytosol | 2.3.1.61 | WP_087621553.1 | -